MapMan bin: Cytoskeleton organisation > microtubular network > microtubule Tubulin heterodimer formation > Augmin gamma-Tubulin Ring Complex recruiting complex > component AUG4
Species: Oryza sativa Kitaake
Database: MapMan bin assignment (PLAZA 5.0)
Identifier: 20.1.2.2.4
Parent bin: Cytoskeleton organisation > microtubular network > microtubule Tubulin heterodimer formation > Augmin gamma-Tubulin Ring Complex recruiting complex

Genes assigned to this bin (1):
- OsKitaake02g015000
